Lysine biosynthesis in Cellvibrio japonicus Ueda107

Genome GCF_000019225.1 (Gammaproteobacteria); 10 of 12 orthologous groups present.

- MetL1, Aspartate kinase (COG0527; EC 2.7.2.4): CJA_RS06670 (WP_012486996.1, 415 aa)
  L-aspartate + ATP = 4-phospho-L-aspartate + ADP
- Asd, Aspartate-semialdehyde dehydrogenase (COG0136; EC 1.2.1.11): CJA_RS08510 (WP_012487368.1, 367 aa)
  L-aspartate 4-semialdehyde + phosphate + NADP(+) = 4-phospho-L-aspartate + NADPH + H(+)
- DapA, 4-hydroxy-tetrahydrodipicolinate synthase (COG0329; EC 4.3.3.7): CJA_RS13660 (WP_012488423.1, 290 aa)
  L-aspartate 4-semialdehyde + pyruvate = (2S,4S)-4-hydroxy-2,3,4,5-tetrahydrodipicolinate + H2O + H(+)
- DapB, 4-hydroxy-tetrahydrodipicolinate reductase (COG0289; EC 1.17.1.8): CJA_RS12990 (WP_041551525.1, 267 aa)
  (1) (S)-2,3,4,5-tetrahydrodipicolinate + NAD(+) + H2O = (2S,4S)-4-hydroxy-2,3,4,5-tetrahydrodipicolinate + NADH + H(+). (2) (S)-2,3,4,5-tetrahydrodipicolinate + NADP(+) + H2O = (2S,4S)-4-hydroxy-2,3,4,5-tetrahydrodipicolinate + NADPH + H(+)
- DapD, Tetrahydrodipicolinate N-succinyltransferase (COG2171; EC 2.3.1.117): CJA_RS05395 (WP_012486748.1, 343 aa)
  (S)-2,3,4,5-tetrahydrodipicolinate + succinyl-CoA + H2O = (S)-2-succinylamino-6-oxoheptanedioate + CoA
- DapF, Diaminopimelate epimerase (COG0253; EC 5.1.1.7): CJA_RS15850 (WP_012488866.1, 276 aa)
  (2S,6S)-2,6-diaminopimelate = meso-2,6-diaminopimelate
- LysA, Diaminopimelate decarboxylase (COG0019; EC 4.1.1.20): CJA_RS07380 (WP_041551267.1, 395 aa), CJA_RS15855 (WP_012488867.1, 415 aa)
  meso-2,6-diaminopimelate + H(+) = L-lysine + CO2
- ARO8, 2-aminoadipate aminotransferase (COG1167; EC 2.6.1.39): CJA_RS04530 (WP_012486569.1, 427 aa), CJA_RS05850 (WP_012486839.1, 467 aa), CJA_RS17885 (WP_012489283.1, 470 aa)
  L-2-aminoadipate + 2-oxoglutarate = 2-oxoadipate + L-glutamate
- LysX, LysW-2-aminoadipate ligase (COG0189; EC 6.3.2.43): CJA_RS00315 (WP_012485747.1, 337 aa), CJA_RS00395 (WP_012485764.1, 317 aa), CJA_RS06130 (WP_012486893.1, 301 aa)
  [amino-group carrier protein]-C-terminal-L-glutamate + L-2-aminoadipate + ATP = [amino-group carrier protein]-C-terminal-N-(1,4-dicarboxybutan-1-yl)-L-glutamine + ADP + phosphate + H(+)
- Saccharopine reductase, EC 1.5.1.10 (COG1748): CJA_RS07375 (WP_012487142.1, 399 aa)
Not found in this genome: AbgB (COG1473), Lys2b (COG3320)
